Organism: Streptomyces genisteinicus. Proteins placed by automatic annotation (unreviewed entries).

Member: coproporphyrinogen III oxidase (coproporphyrin-forming) (EC 1.3.3.15). Genes: hemG (IAG43_25990, A0A7H0HZR7)
  coproporphyrinogen III + 3 O2 = coproporphyrin III + 3 H2O2 [RHEA:43436]
Member: coproporphyrin ferrochelatase (EC 4.99.1.9). Genes: cpfC (IAG43_24165, A0A7H0HYV5)
  Fe-coproporphyrin III + 2 H(+) = coproporphyrin III + Fe(2+) [RHEA:49572]

Pathway: protoheme biosynthesis (porphyrin-containing compound metabolism) in Streptomyces genisteinicus.
